# RNA processing > RNA modification > acetylation > tRNA/rRNA cytidine acetyltransferase

Organism: Avicennia marina
Source: MapMan bin assignment (PLAZA 5.0)

Genes assigned to this bin (2):
- MSTRG.10533
- MSTRG.15756

Identifier: 16.5.9.1
Parent bin: RNA processing > RNA modification > acetylation
